Pentose phosphate pathway - Pseudomonas citronellolis
KEGG pathway pcq00030
Organism: Pseudomonas citronellolis (Prokaryotes > Bacteria > other Gammaproteobacteria > Pseudomonas)
Genes are placed on KEGG's reference pathway by orthology. The organism may not use every step.
Class: Metabolism > Carbohydrate metabolism

## Pentose phosphate pathway, non-oxidative phase, fructose-6P => ribose-5P (module M00007, complete in this genome)
1) D-Fructose 6-phosphate + D-Glyceraldehyde 3-phosphate <=> D-Erythrose 4-phosphate + D-Xylulose 5-phosphate (R01067, EC 2.2.1.1). Catalysed by transketolase: tktA (PcP3B5_58040).
2) D-Erythrose 4-phosphate + D-Fructose 6-phosphate <=> Sedoheptulose 7-phosphate + D-Glyceraldehyde 3-phosphate. Sedoheptulose 7-phosphate + D-Glyceraldehyde 3-phosphate <=> D-Erythrose 4-phosphate + D-Fructose 6-phosphate (R08575, EC 2.2.1.2). Catalysed by transaldolase: tal (PcP3B5_22480).
3) Sedoheptulose 7-phosphate + D-Glyceraldehyde 3-phosphate <=> D-Ribose 5-phosphate + D-Xylulose 5-phosphate (R01641, EC 2.2.1.1). Catalysed by transketolase: tktA.
4) D-Xylulose 5-phosphate <=> D-Ribulose 5-phosphate. D-Ribulose 5-phosphate <=> D-Xylulose 5-phosphate (R01529, EC 5.1.3.1). Catalysed by ribulose-phosphate 3-epimerase: rpe (PcP3B5_06870).
5) D-Ribulose 5-phosphate <=> D-Ribose 5-phosphate. D-Ribose 5-phosphate <=> D-Ribulose 5-phosphate (R01056, EC 5.3.1.6). Catalysed by ribose 5-phosphate isomerase A: rpiA (PcP3B5_59440).

## Entner-Doudoroff pathway, glucose-6P => glyceraldehyde-3P + pyruvate (module M00008, complete in this genome)
1) beta-D-Glucose 6-phosphate => D-Glucono-1,5-lactone 6-phosphate. beta-D-Glucose 6-phosphate + NADP+ <=> D-Glucono-1,5-lactone 6-phosphate + NADPH + H+ (R02736, EC 1.1.1.363, 1.1.1.49). Catalysed by glucose-6-phosphate 1-dehydrogenase: zwf_1 (PcP3B5_02710), zwf_2 (PcP3B5_16690).
2) D-Glucono-1,5-lactone 6-phosphate => 6-Phospho-D-gluconate. D-Glucono-1,5-lactone 6-phosphate + H2O <=> 6-Phospho-D-gluconate (R02035, EC 3.1.1.31). Catalysed by 6-phosphogluconolactonase: pgl_1 (PcP3B5_16700); 6-phosphogluconolactonase: pgl_2 (PcP3B5_34710).
3) 6-Phospho-D-gluconate => 2-Dehydro-3-deoxy-6-phospho-D-gluconate. 6-Phospho-D-gluconate <=> 2-Dehydro-3-deoxy-6-phospho-D-gluconate + H2O (R02036, EC 4.2.1.12). Catalysed by phosphogluconate dehydratase: edd (PcP3B5_16570).
4) 2-Dehydro-3-deoxy-6-phospho-D-gluconate <=> D-Glyceraldehyde 3-phosphate + Pyruvate (R05605, EC 4.1.2.14). Catalysed by 2-dehydro-3-deoxyphosphogluconate aldolase / (4S)-4-hydroxy-2-oxoglutarate aldolase: eda (PcP3B5_16710).

## Pentose phosphate pathway (Pentose phosphate cycle) (module M00004, partly present)
1) beta-D-Glucose 6-phosphate => D-Glucono-1,5-lactone 6-phosphate. Reaction R02736 (zwf_1, zwf_2), as in step 1 of module M00008. Alternatively: beta-D-Glucose 6-phosphate + NAD+ <=> D-Glucono-1,5-lactone 6-phosphate + NADH + H+ (R10907, EC 1.1.1.363). Catalysed by glucose-6-phosphate 1-dehydrogenase: zwf_1, zwf_2.
2) D-Glucono-1,5-lactone 6-phosphate => 6-Phospho-D-gluconate. Reaction R02035 (pgl_1, pgl_2), as in step 2 of module M00008.
3) 6-Phospho-D-gluconate => D-Ribulose 5-phosphate. Reaction R01528 or R10221. No gene is listed for this step.
4) D-Ribulose 5-phosphate <=> D-Xylulose 5-phosphate. Reaction R01529 (rpe), as in step 4 of module M00007.
5) From the product of step 3: D-Ribulose 5-phosphate <=> D-Ribose 5-phosphate. Reaction R01056 (rpiA), as in step 5 of module M00007.
6) D-Ribose 5-phosphate + D-Xylulose 5-phosphate <=> Sedoheptulose 7-phosphate + D-Glyceraldehyde 3-phosphate. Reaction R01641 (tktA), as in step 3 of module M00007.
7) Sedoheptulose 7-phosphate + D-Glyceraldehyde 3-phosphate <=> D-Erythrose 4-phosphate + D-Fructose 6-phosphate. Reaction R08575 (tal), as in step 2 of module M00007.
8) D-Erythrose 4-phosphate + D-Xylulose 5-phosphate <=> D-Fructose 6-phosphate + D-Glyceraldehyde 3-phosphate. Reaction R01067 (tktA), as in step 1 of module M00007.
9) D-Fructose 6-phosphate <=> alpha-D-Glucose 6-phosphate. alpha-D-Glucose 6-phosphate <=> D-Fructose 6-phosphate (R13199, EC 5.3.1.9). Catalysed by glucose-6-phosphate isomerase: pgi (PcP3B5_54020).
10) alpha-D-Glucose 6-phosphate <=> beta-D-Glucose 6-phosphate (R02739, EC 5.3.1.9). Catalysed by glucose-6-phosphate isomerase: pgi.

## Further reactions
D-Fructose 1,6-bisphosphate <=> D-Glyceraldehyde 3-phosphate. D-Fructose 1,6-bisphosphate <=> Glycerone phosphate + D-Glyceraldehyde 3-phosphate (R01068, EC 4.1.2.13). Catalysed by fructose-bisphosphate aldolase, class II: fda (PcP3B5_58000).
D-Ribose 5-phosphate <=> 5-Phospho-alpha-D-ribose 1-diphosphate. ATP + D-Ribose 5-phosphate <=> AMP + 5-Phospho-alpha-D-ribose 1-diphosphate (R01049, EC 2.7.6.1). Catalysed by ribose-phosphate pyrophosphokinase: prs (PcP3B5_09630).
6-Phospho-D-gluconate => 6-Phospho-2-dehydro-D-gluconate. 6-Phospho-D-gluconate + NAD+ <=> 6-Phospho-2-dehydro-D-gluconate + NADH + H+ (R02032, EC 1.1.1.43). Catalysed by phosphogluconate 2-dehydrogenase: ghrB_4 (PcP3B5_34720).
6-Phospho-D-gluconate => 6-Phospho-2-dehydro-D-gluconate. 6-Phospho-D-gluconate + NADP+ <=> 6-Phospho-2-dehydro-D-gluconate + NADPH + H+ (R02034, EC 1.1.1.43). Catalysed by phosphogluconate 2-dehydrogenase: ghrB_4.
D-Glyceraldehyde 3-phosphate => 3-Phospho-D-glycerate. D-Glyceraldehyde 3-phosphate + NADP+ + H2O <=> 3-Phospho-D-glycerate + NADPH + H+ (R01058, EC 1.2.1.9). Catalysed by glyceraldehyde-3-phosphate dehydrogenase (NADP+): gapN (PcP3B5_54720).
D-Fructose 1,6-bisphosphate => D-Fructose 6-phosphate. D-Fructose 1,6-bisphosphate + H2O <=> D-Fructose 6-phosphate + Orthophosphate (R00762, EC 3.1.3.11). Catalysed by fructose-1,6-bisphosphatase I: fbp_2 (PcP3B5_58550).
alpha-D-Glucose 6-phosphate <=> beta-D-Fructose 6-phosphate (R02740, EC 5.3.1.9). Catalysed by glucose-6-phosphate isomerase: pgi.
D-Gluconic acid => 6-Phospho-D-gluconate. ATP + D-Gluconic acid <=> ADP + 6-Phospho-D-gluconate (R01737, EC 2.7.1.12). Catalysed by gluconokinase: gntK (PcP3B5_54690).
D-Gluconic acid <=> 2-Keto-D-gluconic acid. D-Gluconic acid + NADP+ <=> 2-Keto-D-gluconic acid + NADPH + H+ (R01739, EC 1.1.1.215). Catalysed by glyoxylate/hydroxypyruvate/2-ketogluconate reductase: ghrB_2 (PcP3B5_21940), ghrB_3 (PcP3B5_33110).
2-Keto-D-gluconic acid => 6-Phospho-2-dehydro-D-gluconate. ATP + 2-Keto-D-gluconic acid <=> ADP + 6-Phospho-2-dehydro-D-gluconate (R02658, EC 2.7.1.13). Catalysed by dehydrogluconokinase: kdgK (PcP3B5_34740).
D-Gluconic acid => 2-Keto-D-gluconic acid. D-Gluconic acid + FAD <=> 2-Keto-D-gluconic acid + FADH2 (R01741, EC 1.1.99.3). Catalysed by gluconate 2-dehydrogenase alpha chain: PcP3B5_09910, PcP3B5_34680; gluconate 2-dehydrogenase gamma chain: PcP3B5_09900, PcP3B5_34690; gluconate 2-dehydrogenase (acceptor) , cytochrome c subunit: PcP3B5_09920, PcP3B5_34670.
D-Glycerate => 2-Phospho-D-glycerate. D-Glycerate + ATP <=> 2-Phospho-D-glycerate + ADP (R08572, EC 2.7.1.165). Catalysed by glycerate 2-kinase: ttuD (PcP3B5_41680).
D-Glucose => D-Glucono-1,5-lactone. D-Glucose + Quinone <=> D-Glucono-1,5-lactone + Hydroquinone (R00305, EC 1.1.5.9). Catalysed by glucose dehydrogenase: fdhL (PcP3B5_04810).
alpha-D-Ribose 1-phosphate <=> D-Ribose 5-phosphate (R01057, EC 5.4.2.2). Catalysed by phosphomannomutase / phosphoglucomutase: algC (PcP3B5_60560).
2-Amino-2-deoxy-D-gluconate => 2-Dehydro-3-deoxy-D-gluconate. 2-Amino-2-deoxy-D-gluconate <=> 2-Dehydro-3-deoxy-D-gluconate + Ammonia (R01544, EC 4.3.1.9). Catalysed by glucosaminate ammonia-lyase: PcP3B5_51170.
2-Deoxy-D-ribose 5-phosphate <=> D-Glyceraldehyde 3-phosphate. 2-Deoxy-D-ribose 5-phosphate <=> D-Glyceraldehyde 3-phosphate + Acetaldehyde (R01066, EC 4.1.2.4). Catalysed by deoxyribose-phosphate aldolase: deoC (PcP3B5_09240).
D-Glucose => D-Glucono-1,5-lactone. D-Glucose + Ubiquinone <=> D-Glucono-1,5-lactone + Ubiquinol (R06620, EC 1.1.5.2). Catalysed by quinoprotein glucose dehydrogenase: gcd (PcP3B5_43080).
D-Ribose 1,5-bisphosphate => 5-Phospho-alpha-D-ribose 1-diphosphate. D-Ribose 1,5-bisphosphate + ATP <=> 5-Phospho-alpha-D-ribose 1-diphosphate + ADP (R06836, EC 2.7.4.23). Catalysed by ribose 1,5-bisphosphokinase: phnN (PcP3B5_15880).

## Modules complete in this genome
PRPP biosynthesis, ribose-5P => PRPP (M00005)
Pentose phosphate pathway, non-oxidative phase, fructose-6P => ribose-5P (M00007)
Entner-Doudoroff pathway, glucose-6P => glyceraldehyde-3P + pyruvate (M00008)
